# Solute transport > primary active transport > V-type ATPase complex

Organism: Lupinus albus
Source: MapMan bin assignment (PLAZA 5.0)

Solute transport > primary active transport > V-type ATPase complex > membrane V0 subcomplex (21):
- Lalb_Chr01g0002131
- Lalb_Chr01g0004091
- Lalb_Chr01g0004101
- Lalb_Chr02g0159521
- Lalb_Chr02g0159571
- Lalb_Chr03g0025321
- Lalb_Chr03g0025451
- Lalb_Chr10g0101611
- Lalb_Chr10g0101621
- Lalb_Chr11g0062111
- Lalb_Chr14g0361951
- Lalb_Chr14g0374831
- Lalb_Chr17g0343681
- Lalb_Chr18g0050341
- Lalb_Chr19g0138861
- Lalb_Chr19g0138981
- Lalb_Chr19g0138991
- Lalb_Chr20g0115821
- Lalb_Chr21g0318931
- Lalb_Chr22g0350141
- Lalb_Chr24g0402261

Solute transport > primary active transport > V-type ATPase complex > peripheral V1 subcomplex (22):
Lalb_Chr01g0002331, Lalb_Chr01g0011701, Lalb_Chr01g0012081, Lalb_Chr02g0143491, Lalb_Chr02g0156171, Lalb_Chr05g0211661, Lalb_Chr05g0224311, Lalb_Chr05g0227421, Lalb_Chr06g0163721, Lalb_Chr06g0171511, Lalb_Chr09g0332671, Lalb_Chr09g0333641, Lalb_Chr12g0209211, Lalb_Chr14g0363981, Lalb_Chr16g0390411, Lalb_Chr19g0125571, Lalb_Chr19g0126571, Lalb_Chr20g0122801, Lalb_Chr20g0122811, Lalb_Chr21g0307011, Lalb_Chr21g0314801, Lalb_Chr24g0403201

Solute transport > primary active transport > V-type ATPase complex > assembly factor (VMA21) (2):
- Lalb_Chr02g0160001
- Lalb_Chr02g0160211

Identifier: 24.1.1
Parent bin: Solute transport > primary active transport
Child terms with annotated genes: Solute transport > primary active transport > V-type ATPase complex > membrane V0 subcomplex (21); Solute transport > primary active transport > V-type ATPase complex > peripheral V1 subcomplex (22); Solute transport > primary active transport > V-type ATPase complex > assembly factor (VMA21) (2)
